Organism: Oryza sativa Japonica Group
Source: MapMan bin assignment (MapMan store resource 541)

Ligase forming carbon-oxygen bond (3):
LOC4332758, LOC136355418, LOC4342861

Ligase forming carbon-sulfur bond (5):
- LOC4324180 (long chain acyl-CoA synthetase 4)
- LOC4324393 (long chain acyl-CoA synthetase 4)
- LOC4337714 (long chain acyl-CoA synthetase 1)
- LOC4340187 (long chain acyl-CoA synthetase 4)
- LOC4350728 (probable CoA ligase CCL6)

Ligase forming carbon-nitrogen bond (1):
LOC_Os11g19770

MapMan bin: Enzyme classification > EC_6 ligases
Identifier: 50.6
Parent bin: Enzyme classification
Child terms with annotated genes: Enzyme classification > EC_6 ligases > EC_6.1 ligase forming carbon-oxygen bond (3); Enzyme classification > EC_6 ligases > EC_6.2 ligase forming carbon-sulfur bond (5); Enzyme classification > EC_6 ligases > EC_6.3 ligase forming carbon-nitrogen bond (1)
